Tyrosine metabolism - Desulfococcus multivorans
KEGG pathway dml00350
Organism: Desulfococcus multivorans (Prokaryotes > Bacteria > Thermodesulfobacteriota > Desulfococcus)
The steps and any description are KEGG's general ones. This genome's genes are matched to them by orthology.
Class: Metabolism > Amino acid metabolism

Reactions:
- L-Tyrosine <=> 3-(4-Hydroxyphenyl)pyruvate. L-Tyrosine + 2-Oxoglutarate <=> 3-(4-Hydroxyphenyl)pyruvate + L-Glutamate (R00734, EC 2.6.1.1, 2.6.1.9). Catalysed by aspartate aminotransferase: aspC1 (Dmul_19830); histidinol-phosphate aminotransferase: hisC (Dmul_16580); aspartate aminotransferase: aspC2 (Dmul_34880).
- Tyramine => 4-Hydroxyphenylacetaldehyde. Tyramine + H2O + Oxygen <=> 4-Hydroxyphenylacetaldehyde + Ammonia + Hydrogen peroxide (R02382, EC 1.4.3.4). Catalysed by monoamine oxidase: Dmul_36030.
- Succinate semialdehyde => Succinate. Succinate semialdehyde + NAD+ + H2O <=> Succinate + NADH + H+ (R00713, EC 1.2.1.16). Catalysed by succinate-semialdehyde dehydrogenase / glutarate-semialdehyde dehydrogenase: gabD (Dmul_02660).
- Succinate semialdehyde => Succinate. Succinate semialdehyde + NADP+ + H2O <=> Succinate + NADPH + H+ (R00714, EC 1.2.1.16, 1.2.1.79). Catalysed by succinate-semialdehyde dehydrogenase / glutarate-semialdehyde dehydrogenase: gabD.
- Dopamine => 3,4-Dihydroxyphenylacetaldehyde. Dopamine + H2O + Oxygen <=> 3,4-Dihydroxyphenylacetaldehyde + Ammonia + Hydrogen peroxide (R04300, EC 1.4.3.4). Catalysed by monoamine oxidase: Dmul_36030.
- 3-Methoxytyramine => 3-Methoxy-4-hydroxyphenylacetaldehyde. 3-Methoxytyramine + H2O + Oxygen <=> 3-Methoxy-4-hydroxyphenylacetaldehyde + Hydrogen peroxide + Ammonia (R04890, EC 1.4.3.4). Catalysed by monoamine oxidase: Dmul_36030.
- L-Noradrenaline => 3,4-Dihydroxymandelaldehyde. L-Noradrenaline + H2O + Oxygen <=> 3,4-Dihydroxymandelaldehyde + Ammonia + Hydrogen peroxide (R02532, EC 1.4.3.4). Catalysed by monoamine oxidase: Dmul_36030.
- L-Normetanephrine => 3-Methoxy-4-hydroxyphenylglycolaldehyde. L-Normetanephrine + H2O + Oxygen <=> 3-Methoxy-4-hydroxyphenylglycolaldehyde + Ammonia + Hydrogen peroxide (R04893, EC 1.4.3.4). Catalysed by monoamine oxidase: Dmul_36030.
- L-Adrenaline => 3,4-Dihydroxymandelaldehyde. L-Adrenaline + H2O + Oxygen <=> 3,4-Dihydroxymandelaldehyde + Methylamine + Hydrogen peroxide (R02919, EC 1.4.3.4). Catalysed by monoamine oxidase: Dmul_36030.
- L-Metanephrine => 3-Methoxy-4-hydroxyphenylglycolaldehyde. L-Metanephrine + H2O + Oxygen <=> 3-Methoxy-4-hydroxyphenylglycolaldehyde + Hydrogen peroxide + Methylamine (R04894, EC 1.4.3.4). Catalysed by monoamine oxidase: Dmul_36030.
- 3,4-Dihydroxyphenylethyleneglycol <=> 3,4-Dihydroxymandelaldehyde. 3,4-Dihydroxyphenylethyleneglycol + NAD+ <=> 3,4-Dihydroxymandelaldehyde + NADH + H+ (R04880, EC 1.1.1.1). Catalysed by alcohol dehydrogenase: acdA8 (Dmul_28240); alcohol dehydrogenase, propanol-preferring: Dmul_16540; alcohol dehydrogenase: adh (Dmul_28270).
